Novobiocin biosynthesis - Sulfurimonas diazotrophicus
KEGG pathway sdiz00401
Organism: Sulfurimonas diazotrophicus (Prokaryotes > Bacteria > Campylobacterota > Sulfurimonas)
Projected from a reference pathway through KEGG orthologs, so not all of it need apply to this organism.
Only part of this genome's gene assignments is listed here.
Class: Metabolism > Biosynthesis of other secondary metabolites

Reactions
- L-Tyrosine <=> 3-(4-Hydroxyphenyl)pyruvate. L-Tyrosine + 2-Oxoglutarate <=> 3-(4-Hydroxyphenyl)pyruvate + L-Glutamate (R00734, EC 2.6.1.9). Catalysed by histidinol-phosphate aminotransferase: hisC (WCY31_10775).
